Organism: Zemynaea arenosa. Proteins placed by automatic annotation (unreviewed entries).

Sub-pathway: D-glyceraldehyde 3-phosphate and glycerone phosphate from D-glucose
Step 2 of 4: glucose-6-phosphate isomerase (EC 5.3.1.9). Genes: pgi (E4L96_16075, A0A4Y9S924)
  alpha-D-glucose 6-phosphate = beta-D-fructose 6-phosphate [RHEA:11816]
Step 3 of 4: diphosphate--fructose-6-phosphate 1-phosphotransferase (EC 2.7.1.90). Genes: pfp (E4L96_05360, A0A4Y9SIZ4)
  beta-D-fructose 6-phosphate + diphosphate = beta-D-fructose 1,6-bisphosphate + phosphate + H(+) [RHEA:13613]
Step 4 of 4: fructose-bisphosphate aldolase (EC 4.1.2.13). Genes: E4L96_05210 (A0A4Y9SIG8)
  beta-D-fructose 1,6-bisphosphate = D-glyceraldehyde 3-phosphate + dihydroxyacetone phosphate [RHEA:14729]

Sub-pathway: D-glyceraldehyde 3-phosphate from glycerone phosphate
Step 1 of 1: triose-phosphate isomerase (EC 5.3.1.1). Genes: tpiA (E4L96_09040, A0A4Y9SHN1)
  D-glyceraldehyde 3-phosphate = dihydroxyacetone phosphate [RHEA:18585]

Sub-pathway: pyruvate from D-glyceraldehyde 3-phosphate
Step 2 of 5: phosphoglycerate kinase (EC 2.7.2.3). Genes: pgk (E4L96_05220, A0A4Y9SMG2)
  (2R)-3-phosphoglycerate + ATP = (2R)-3-phospho-glyceroyl phosphate + ADP [RHEA:14801]
Step 3 of 5: phosphoglycerate mutase (2,3-diphosphoglycerate-dependent) (EC 5.4.2.11); phosphoglycerate mutase (2,3-diphosphoglycerate-independent) (EC 5.4.2.12). Genes: gpmA (E4L96_08265, A0A4Y9SKU7)
  (2R)-2-phosphoglycerate = (2R)-3-phosphoglycerate [RHEA:15901]
Step 4 of 5: phosphopyruvate hydratase (EC 4.2.1.11). Genes: eno (E4L96_00625, A0A4Y9STU1)
  (2R)-2-phosphoglycerate = phosphoenolpyruvate + H2O [RHEA:10164]
Step 5 of 5: pyruvate kinase (EC 2.7.1.40). Genes: pyk (E4L96_05215, A0A4Y9SPE4)
  pyruvate + ATP = phosphoenolpyruvate + ADP + H(+) [RHEA:18157]

Not placed at a step:
Other members. Genes: E4L96_18750 (A0A4Y9S130)

Pathway: glycolysis (carbohydrate degradation) in Zemynaea arenosa.
